MapMan bin: RNA biosynthesis > transcriptional regulation > phosphatase-type transcription factor (DBP)
Species: Spirodela polyrhiza
Database: MapMan bin assignment (MapMan store resource 545)
Identifier: 15.5.35
Parent bin: RNA biosynthesis > transcriptional regulation

Genes assigned to this bin (4):
spipo0g0137700, spipo21g0010600, spipo1g0054500, spipo28g0009400
